Organism: Desulfosporosinus metallidurans. Proteins placed by automatic annotation (unreviewed entries).

Member: 6-carboxytetrahydropterin synthase (EC 4.1.2.50). Genes: DSOL_3315 (A0A1Q8QRK7)
  7,8-dihydroneopterin 3'-triphosphate + H2O = 6-carboxy-5,6,7,8-tetrahydropterin + triphosphate + acetaldehyde + 2 H(+) [RHEA:27966]
Member: 7-carboxy-7-deazaguanine synthase (EC 4.3.99.3). Genes: queE (DSOL_3312, A0A1Q8QRP5)
  6-carboxy-5,6,7,8-tetrahydropterin + H(+) = 7-carboxy-7-carbaguanine + NH4(+) [RHEA:27974]
Member: 7-cyano-7-deazaguanine synthase (EC 6.3.4.20). Genes: queC (DSOL_3314, A0A1Q8QRJ9)
  7-carboxy-7-carbaguanine + NH4(+) + 2 ATP = 7-cyano-7-carbaguanine + 2 AMP + 2 diphosphate + 2 H(+) [RHEA:27982]

Pathway: 7-cyano-7-deazaguanine biosynthesis (purine metabolism) in Desulfosporosinus metallidurans.
